Chromatin organisation > DNA methylation > RNA-directed DNA methylation (RdDM) pathway > downstream SUVH-DNAJ methylation reader complex > methylated DNA binding component SUVH1/3
Calamus simplicifolius, MapMan bin assignment (PLAZA 5.0)

Identifier: 12.5.1.16.1
Parent bin: Chromatin organisation > DNA methylation > RNA-directed DNA methylation (RdDM) pathway > downstream SUVH-DNAJ methylation reader complex

Genes assigned to this bin (2):
- CALSI_Maker00000354
- CALSI_Maker00049170
